Organism: Mesorhizobium temperatum. Proteins placed by automatic annotation (unreviewed entries).

Other members. Genes: CIT26_33200 (A0A271LAF0), CIT26_26115 (A0A271LE14)

Pathway: UDP-alpha-D-xylose biosynthesis (nucleotide-sugar biosynthesis) in Mesorhizobium temperatum.
